Organism: Nocardia amikacinitolerans. Proteins placed by automatic annotation (unreviewed entries).

Sub-pathway: 5-aminolevulinate from L-glutamyl-tRNA(Glu)
Step 1 of 2: glutamyl-tRNA reductase (EC 1.2.1.70). Genes: hemA (SAMN04244553_2868, A0A285L8J6)
  (S)-4-amino-5-oxopentanoate + tRNA(Glu) + NADP(+) = L-glutamyl-tRNA(Glu) + NADPH + H(+) [RHEA:12344]
Step 2 of 2: glutamate-1-semialdehyde 2,1-aminomutase (EC 5.4.3.8). Genes: hemL (SAMN04244553_2854, A0A285LCE1)
  (S)-4-amino-5-oxopentanoate = 5-aminolevulinate [RHEA:14265]

Sub-pathway: coproporphyrinogen-III from 5-aminolevulinate
Step 1 of 4: porphobilinogen synthase (EC 4.2.1.24). Genes: SAMN04244553_2862 (A0A285L8T6)
  2 5-aminolevulinate = porphobilinogen + 2 H2O + H(+) [RHEA:24064]
Step 4 of 4: uroporphyrinogen decarboxylase (EC 4.1.1.37). Genes: hemE (SAMN04244553_6375, A0A285LY18)
  uroporphyrinogen III + 4 H(+) = coproporphyrinogen III + 4 CO2 [RHEA:19865]

Pathway: protoporphyrin-IX biosynthesis (porphyrin-containing compound metabolism) in Nocardia amikacinitolerans.
